A KEGG organism pathway
Organism: Theropithecus gelada (gelada) (Eukaryotes > Animals > Mammals > Primates)
Derived from the reference map by orthology, which does not show that the pathway is active here.

[Interactions and regulation (reference wiring, genes placed by orthology)]
Key: -> activation, -| inhibition, => induced expression, =| repressed expression, --- binding, -+- dissociation, ..> indirect effect, -/- lost interaction, ... state change.
L-Glutamate -> GRM1; GRIA1/GRIA2/GRIA3
GRM1 -> GNAQ
GNAQ -> PLCB3 group (PLCB3, PLCB2, PLCB1, PLCB4)
PLCB3 group -> Diacylglycerol; D-myo-Inositol 1,4,5-trisphosphate
D-myo-Inositol 1,4,5-trisphosphate -> ITPR1/ITPR2/ITPR3
Diacylglycerol -> PRKCA/PRKCB/PRKCG
PRKCA/PRKCB/PRKCG -/- TRPC3
Calcium cation -> RYR1
ATXN2L group (ATXN2L, ATXN2, ATXN3L, ATXN3, 112629965 [ATXN3]) -> ITPR1/ITPR2/ITPR3
PDYN -> GRIN1 group (GRIN1, GRIN2A, GRIN2B, GRIN2C, GRIN2D, GRIN3A, GRIN3B)
OMA1 -> OPA1
PRKCA/PRKCB/PRKCG -| TRPC3
SPTBN2 -| GRM1
ATXN3L/ATXN3/112629965 [ATXN3] -| the complex of PSMA6 group (PSMA6, PSMA2, PSMA4, PSMA8, PSMA7, PSMA5, PSMA1, PSMA3, PSMB6, PSMB7, PSMB3, PSMB2, PSMB5, PSMB1, PSMB4, 112616117 [PSMA3], 112627466 [PSMB3]) + PSMC2 group (PSMC2, PSMC1, PSMC4, PSMC6, PSMC3, PSMC5, PSMD2, PSMD1, PSMD3, PSMD9, PSMD12, PSMD11, PSMD6, PSMD7, PSMD13, PSMD4, PSMD14, PSMD8, ADRM1, SEM1, 112611053 [PSMD4], 112617681 [PSMD8]) (indirect effect)
the complex of ERN1 + TRAF2 -> MAP3K5
MAP3K5 -> MAPK10/MAPK9/MAPK8
ATXN1L/ATXN1 -| KAT5
the complex of KAT5 + RORA -/- ITPR1; ATP2A3/ATP2A1/ATP2A2; TRPC3; SLC1A6; GRM1
AMBRA1 -> BECN2/BECN1 (phosphorylation)
ATXN3L/ATXN3/112629965 [ATXN3] -/- BECN2/BECN1
PUM2/PUM1 -/- ATXN1L/ATXN1
MTOR -| ULK1/ULK2 (phosphorylation)
PIK3C3 -> 1-Phosphatidyl-1D-myo-inositol 3-phosphate
1-Phosphatidyl-1D-myo-inositol 3-phosphate -> WIPI1/WIPI2
ATG2A/ATG2B --- WIPI1/WIPI2
TBPL1/TBP/TBPL2 -/- XBP1; MYOD1
TBPL1/TBP/TBPL2 -| RBPJ/RBPJL; SP1; GTF2B; NFYA
RELN -> VLDLR
VLDLR --- DAB1
DAB1 -> PIK3CA group (PIK3CA, PIK3CB, PIK3CD, PIK3R2, PIK3R3, PIK3R1)
PIK3CA group -> AKT3/AKT2/AKT1

[Genes]
PIK3C3 (112611520): phosphatidylinositol 3-kinase catalytic subunit type 3 isoform X1 [K00914; EC 2.7.1.137]
PIK3CA (112618874): phosphatidylinositol 4,5-bisphosphate 3-kinase catalytic subunit alpha isoform [K00922; EC 2.7.1.153]
PIK3CB (112619294): phosphatidylinositol 4,5-bisphosphate 3-kinase catalytic subunit beta isoform [K00922; EC 2.7.1.153]
PIK3CD (112634042): phosphatidylinositol 4,5-bisphosphate 3-kinase catalytic subunit delta isoform [K00922; EC 2.7.1.153]
PIK3R2 (112612001): phosphatidylinositol 3-kinase regulatory subunit beta isoform X1 [K02649]
PIK3R3 (112614522): phosphatidylinositol 3-kinase regulatory subunit gamma isoform X1 [K02649]
PIK3R1 (112625914): phosphatidylinositol 3-kinase regulatory subunit alpha isoform X1 [K02649]
PRKCA (112609643): protein kinase C alpha type [K02677; EC 2.7.11.13]
PSMA1 (112606071): proteasome subunit alpha type-1 isoform X1 [K02725; EC 3.4.25.1]
PSMA2 (112620064): proteasome subunit alpha type-2 [K02726; EC 3.4.25.1]
112616117: proteasome subunit alpha type-3 [K02727; EC 3.4.25.1]
PSMA3 (112629468): proteasome subunit alpha type-3 isoform X1 [K02727; EC 3.4.25.1]
PSMA4 (112627533): proteasome subunit alpha type-4 isoform X1 [K02728; EC 3.4.25.1]
PSMA5 (112627855): proteasome subunit alpha type-5 isoform X1 [K02729; EC 3.4.25.1]
PSMA6 (112628486): proteasome subunit alpha type-6 isoform X1 [K02730; EC 3.4.25.1]
PSMA8 (112611491): proteasome subunit alpha-type 8 isoform X1 [K02731; EC 3.4.25.1]
PSMA7 (112632579): proteasome subunit alpha type-7 isoform X1 [K02731; EC 3.4.25.1]
PSMB1 (112622256): proteasome subunit beta type-1 isoform X1 [K02732; EC 3.4.25.1]
PSMB2 (112623472): proteasome subunit beta type-2 isoform X1 [K02734; EC 3.4.25.1]
PSMB3 (112608933): proteasome subunit beta type-3 [K02735; EC 3.4.25.1]
112627466: proteasome subunit beta type-3-like [K02735; EC 3.4.25.1]
PSMB4 (112607675): proteasome subunit beta type-4 isoform X1 [K02736; EC 3.4.25.1]
PSMB5 (112628317): proteasome subunit beta type-5 isoform X1 [K02737; EC 3.4.25.1]
PSMB6 (112609920): proteasome subunit beta type-6 isoform X1 [K02738; EC 3.4.25.1]
PSMB7 (112608652): proteasome subunit beta type-7 [K02739; EC 3.4.25.1]
PSMD2 (112618277): 26S proteasome non-ATPase regulatory subunit 2 [K03028]
PSMD4 (112605208): 26S proteasome non-ATPase regulatory subunit 4 isoform X1 [K03029]
112611053: 26S proteasome regulatory subunit N10 [K03029]
PSMD14 (112636032): 26S proteasome non-ATPase regulatory subunit 14 [K03030]
PSMD8 (112613563): 26S proteasome non-ATPase regulatory subunit 8 [K03031]
112617681: 26S proteasome regulatory subunit N12 [K03031]
PSMD1 (112636748): 26S proteasome non-ATPase regulatory subunit 1 isoform X1 [K03032]
PSMD3 (112608913): 26S proteasome non-ATPase regulatory subunit 3 isoform X1 [K03033]
PSMD12 (112609658): 26S proteasome non-ATPase regulatory subunit 12 isoform X1 [K03035]
PSMD11 (112609082): 26S proteasome non-ATPase regulatory subunit 11 [K03036]
PSMD6 (112618238): LOW QUALITY PROTEIN: 26S proteasome non-ATPase regulatory subunit 6 [K03037]
PSMD7 (112614039): 26S proteasome non-ATPase regulatory subunit 7 [K03038]
PSMD13 (112606037): 26S proteasome non-ATPase regulatory subunit 13 isoform X1 [K03039]
PSMC2 (112620789): 26S proteasome regulatory subunit 7 [K03061]
PSMC1 (112628272): 26S proteasome regulatory subunit 4 isoform X1 [K03062]
PSMC4 (112613132): 26S proteasome regulatory subunit 6B isoform X1 [K03063]
PSMC6 (112629180): 26S proteasome regulatory subunit 10B isoform X1 [K03064]
PSMC3 (112605685): 26S proteasome regulatory subunit 6A isoform X1 [K03065]
PSMC5 (112608892): 26S proteasome regulatory subunit 8 isoform X1 [K03066]
TBPL1 (112623037): TATA box-binding protein-like protein 1 [K03120]
TBP (112623550): TATA-box-binding protein isoform X1 [K03120]
TBPL2 (112629131): TATA box-binding protein-like protein 2 [K03120]
GTF2B (112610855): transcription initiation factor TFIIB [K03124]
TRAF2 (112608018): TNF receptor-associated factor 2 [K03173; EC 2.3.2.27]
CACNA1A (112612428): voltage-dependent P/Q-type calcium channel subunit alpha-1A isoform X1 [K04344]
MAP3K5 (112623422): mitogen-activated protein kinase kinase kinase 5 [K04426; EC 2.7.11.25]
MAPK10 (112624632): mitogen-activated protein kinase 10 isoform X1 [K04440; EC 2.7.11.24]
MAPK9 (112626308): mitogen-activated protein kinase 9 isoform X1 [K04440; EC 2.7.11.24]
MAPK8 (112631631): mitogen-activated protein kinase 8 isoform X1 [K04440; EC 2.7.11.24]
AKT3 (112609286): RAC-gamma serine/threonine-protein kinase isoform X1 [K04456; EC 2.7.11.1]
AKT2 (112612288): RAC-beta serine/threonine-protein kinase isoform X1 [K04456; EC 2.7.11.1]
AKT1 (112629473): RAC-alpha serine/threonine-protein kinase isoform X1 [K04456; EC 2.7.11.1]
GRM1 (112622646): metabotropic glutamate receptor 1 [K04603]
GNAQ (112607858): guanine nucleotide-binding protein G(q) subunit alpha [K04634]
SP1 (112634626): transcription factor Sp1 isoform X1 [K04684]
KCNC3 (112612506): potassium voltage-gated channel Shaw-related subfamily C member 3 [K04889]
KCND3 (112625970): potassium voltage-gated channel Shal-related subfamily D member 3 [K04893]
ITPR1 (112618470): inositol 1,4,5-trisphosphate receptor type 1 [K04958]
ITPR2 (112634518): inositol 1,4,5-trisphosphate receptor type 2 [K04959]
ITPR3 (112622816): inositol 1,4,5-trisphosphate receptor type 3 [K04960]
RYR1 (112613556): ryanodine receptor 1 isoform X1 [K04961]
TRPC3 (112624870): transient receptor potential cation channel subfamily C member 3 [K04966]
GRIA1 (112626327): glutamate receptor 1 [K05197]
GRIA2 (112624741): glutamate receptor 2 [K05198]
GRIA3 (112616360): glutamate receptor 3 [K05199]
GRIN1 (112608539): glutamate receptor ionotropic, NMDA 1 [K05208]
GRIN2A (112614685): glutamate receptor ionotropic, NMDA 2A isoform X1 [K05209]
GRIN2B (112634692): glutamate receptor ionotropic, NMDA 2B [K05210]
GRIN2C (112609260): glutamate receptor ionotropic, NMDA 2C [K05211]
GRIN2D (112612853): glutamate receptor ionotropic, NMDA 2D [K05212]
GRIN3A (112608620): glutamate receptor ionotropic, NMDA 3A [K05213]
GRIN3B (112612290): glutamate receptor ionotropic, NMDA 3B [K05214]
SLC1A6 (112612028): solute carrier family 1 (high affinity glutamate/aspartate transporter), member 6 [K05617]
ATP2A3 (112609647): sarcoplasmic/endoplasmic reticulum calcium ATPase 3 isoform X1 [K05853; EC 7.2.2.10]
ATP2A1 (112613732): sarcoplasmic/endoplasmic reticulum calcium ATPase 1 isoform X1 [K05853; EC 7.2.2.10]
ATP2A2 (112633960): sarcoplasmic/endoplasmic reticulum calcium ATPase 2 isoform X1 [K05853; EC 7.2.2.10]
PLCB3 (112607332): 1-phosphatidylinositol 4,5-bisphosphate phosphodiesterase beta-3 isoform X1 [K05858; EC 3.1.4.11]
PLCB2 (112627584): 1-phosphatidylinositol 4,5-bisphosphate phosphodiesterase beta-2 isoform X1 [K05858; EC 3.1.4.11]
PLCB1 (112633067): 1-phosphatidylinositol 4,5-bisphosphate phosphodiesterase beta-1 isoform X1 [K05858; EC 3.1.4.11]
PLCB4 (112633206): 1-phosphatidylinositol 4,5-bisphosphate phosphodiesterase beta-4 isoform X1 [K05858; EC 3.1.4.11]
VDAC1 (112625752): voltage-dependent anion-selective channel protein 1 [K05862]
112611402: solute carrier family 25 (mitochondrial adenine nucleotide translocator), member 4/5/6/31 [K05863]
SLC25A5 (112615397): ADP/ATP translocase 2 isoform X1 [K05863]
SLC25A6 (112615425): ADP/ATP translocase 3 isoform X1 [K05863]
SLC25A4 (112624771): ADP/ATP translocase 1 isoform X1 [K05863]
SLC25A31 (112624782): ADP/ATP translocase 4 [K05863]
RBPJ (112624444): recombining binding protein suppressor of hairless isoform X1 [K06053]
RBPJL (112633069): recombining binding protein suppressor of hairless-like protein isoform X1 [K06053]
RELN (112621037): reelin [K06249; EC 3.4.21.-]
ADRM1 (112632582): proteasomal ubiquitin receptor ADRM1 isoform X1 [K06691]
PSMD9 (112634543): 26S proteasome non-ATPase regulatory subunit 9 isoform X1 [K06693]
MTOR (112623568): serine/threonine-protein kinase mTOR [K07203; EC 2.7.11.1]
NFYA (112623437): nuclear transcription factor Y subunit alpha isoform X1 [K08064]
ULK2 (112609779): serine/threonine-protein kinase ULK2 [K08269; EC 2.7.11.1]
ATG13 (112606579): autophagy-related protein 13 isoform X1 [K08331]
PIK3R4 (112619031): phosphoinositide 3-kinase regulatory subunit 4 [K08333; EC 2.7.11.1]
BECN2 (112606618): beclin-2 [K08334]
BECN1 (112609356): beclin-1 [K08334]
RORA (112627397): nuclear receptor ROR-alpha isoform X1 [K08532]
112605628: cytochrome c [K08738]
112608628: cytochrome c [K08738]
112611588: cytochrome c [K08738]
112614550: cytochrome c [K08738]
112618713: cytochrome c [K08738]
112620387: cytochrome c [K08738]
CYCS (112621297): cytochrome c [K08738]
112622774: cytochrome c [K08738]
112623008: cytochrome c [K08738]
112625466: cytochrome c [K08738]
112626808: cytochrome c [K08738]
112634215: cytochrome c [K08738]
ERN1 (112609113): serine/threonine-protein kinase/endoribonuclease IRE1 [K08852; EC 2.7.11.1, 3.1.26.-]
AFG3L2 (112611256): AFG3 family protein [K08956; EC 3.4.24.-]
112614568: AFG3 family protein [K08956; EC 3.4.24.-]
XBP1 (112632740): LOW QUALITY PROTEIN: X-box-binding protein 1 [K09027]
MYOD1 (112606546): myoblast determination protein 1 isoform X1 [K09064]
PPIF (112631173): peptidyl-prolyl cis-trans isomerase F, mitochondrial [K09565; EC 5.2.1.8]
SEM1 (112621244): 26S proteasome complex subunit SEM1 isoform X1 [K10881]
KAT5 (112606029): histone acetyltransferase KAT5 isoform X1 [K11304; EC 2.3.1.48]
ATXN3L (112615605): ataxin-3-like protein isoform X1 [K11863; EC 3.4.22.-]
ATXN3 (112628572): ataxin-3 isoform X1 [K11863; EC 3.4.22.-]
112629965: ataxin-3 [K11863; EC 3.4.22.-]
NOP56 (112633041): nucleolar protein 56 [K14564]
VDAC2 (112631163): voltage-dependent anion-selective channel protein 2 isoform X1 [K15040]
VDAC3 (112629914): voltage-dependent anion-selective channel protein 3 isoform X1 [K15041]
PDYN (112633316): proenkephalin-B [K15840]
OPA1 (112618724): dynamin-like 120 kDa protein, mitochondrial isoform X1 [K17079; EC 3.6.5.5]
RB1CC1 (112629948): RB1-inducible coiled-coil protein 1 isoform X1 [K17589]
TWNK (112632194): twinkle protein, mitochondrial isoform X1 [K17680; EC 5.6.2.3]
ATG14 (112629435): beclin 1-associated autophagy-related key regulator [K17889]
ATG2A (112607132): autophagy-related protein 2 homolog A isoform X1 [K17906]
ATG2B (112629032): autophagy-related protein 2 homolog B [K17906]
WIPI1 (112609171): WD repeat domain phosphoinositide-interacting protein 1 isoform X1 [K17908]
WIPI2 (112634243): WD repeat domain phosphoinositide-interacting protein 2 isoform X1 [K17908]
PUM2 (112604552): pumilio RNA-binding family [K17943]
PUM1 (112608941): pumilio RNA-binding family [K17943]
AMBRA1 (112606606): activating molecule in BECN1-regulated autophagy protein 1 [K17985]
ATXN10 (112632581): ataxin-10 [K19323]
BEAN1 (112614010): protein BEAN1 [K19324]
PRKCB (112614190): protein kinase C beta type isoform X1 [K19662; EC 2.7.11.13]
PRKCG (112613317): protein kinase C gamma type [K19663; EC 2.7.11.13]
ATG101 (112635369): autophagy-related protein 101 [K19730]
VLDLR (112608257): very low-density lipoprotein receptor [K20053]
DAB1 (112627814): disabled homolog 1 [K20054]
CIC (112612099): protein capicua homolog isoform X1 [K20225]
MCU (112631360): calcium uniporter protein, mitochondrial isoform X1 [K20858]
NRBF2 (112632070): nuclear receptor-binding factor 2 isoform X1 [K21246]
ULK1 (112634975): serine/threonine-protein kinase ULK1 [K21357; EC 2.7.11.1]
OMA1 (112613156): metalloendopeptidase OMA1, mitochondrial [K23010; EC 3.4.24.-]
ATXN1L (112613940): ataxin-1 [K23616]
ATXN1 (112622292): ataxin-1 [K23616]
ATXN2L (112614753): ataxin-2 [K23625]
ATXN2 (112634118): ataxin-2 [K23625]
FGF14 (112610718): fibroblast growth factor 14 isoform X1 [K23920]
SPTBN2 (112606296): spectrin beta chain, non-erythrocytic 2 [K23932]

The pathway described above: Spinocerebellar ataxia - Theropithecus gelada (gelada)
KEGG pathway tge05017
Class: Human Diseases > Neurodegenerative disease
